# 11-beta-hydroxylase deficiency pathway

Organism: Pan paniscus
Source: Rat Genome Database Pathway Ontology annotations
Evidence codes: ISO sequence orthology

A form of congenital hyperplasia resulting from defects in the CYP11B1 gene.

Genes annotated directly: ISO from SMPDB (9):
- CYP17A1 (cytochrome P450 family 17 subfamily A member 1)
- AKR1C4 (aldo-keto reductase family 1 member C4)
- CYP11B2 (cytochrome P450 family 11 subfamily B member 2)
- HSD11B1 (hydroxysteroid 11-beta dehydrogenase 1)
- AKR1D1 (aldo-keto reductase family 1 member D1)
- HSD3B2 (hydroxy-delta-5-steroid dehydrogenase, 3 beta- and steroid delta-isomerase 2)
- HSD11B2 (hydroxysteroid 11-beta dehydrogenase 2)
- CYP11B1 (cytochrome P450 family 11 subfamily B member 1)
- CYP11A1 (cytochrome P450 family 11 subfamily A member 1)

Identifier: PW:0002168
Parent terms: is a congenital adrenal hyperplasia pathway
